A KEGG organism pathway
Organism: Bathymodiolus thermophilus thioautotrophic gill symbiont (Prokaryotes > Bacteria > other Gammaproteobacteria > unclassified Gammaproteobacteria)
The steps and any description are KEGG's general ones. This genome's genes are matched to them by orthology.

## Reactions
- 1D-myo-Inositol 3-phosphate => myo-Inositol. 1D-myo-Inositol 3-phosphate + H2O <=> myo-Inositol + Orthophosphate (R01187, EC 3.1.3.25). Catalysed by myo-inositol-1(or 4)-monophosphatase: MS2017_1218.
- Inositol 1-phosphate => myo-Inositol. Inositol 1-phosphate + H2O <=> myo-Inositol + Orthophosphate (R01185, EC 3.1.3.25). Catalysed by myo-inositol-1(or 4)-monophosphatase: MS2017_1218.
- Glycerone phosphate => D-Glyceraldehyde 3-phosphate. D-Glyceraldehyde 3-phosphate <=> Glycerone phosphate (R01015, EC 5.3.1.1). Catalysed by triosephosphate isomerase (TIM): MS2017_2186.
- myo-Inositol 4-phosphate => myo-Inositol. myo-Inositol 4-phosphate + H2O <=> myo-Inositol + Orthophosphate (R01186, EC 3.1.3.25). Catalysed by myo-inositol-1(or 4)-monophosphatase: MS2017_1218.

This pathway is Inositol phosphate metabolism - Bathymodiolus thermophilus thioautotrophic gill symbiont.
KEGG pathway bthg00562
Class: Metabolism > Carbohydrate metabolism
